GDP-L-fucose biosynthesis via de novo pathway in Granulicella aggregans

Class: Nucleotide-sugar biosynthesis. Proteins placed by automatic annotation (unreviewed entries).

Sub-pathway: GDP-L-fucose from GDP-alpha-D-mannose
Step 2 of 2: GDP-L-fucose synthase (EC 1.1.1.271). Genes: fcl (HDF16_000722, A0A7W7ZA75), fcl (HDF16_001977, A0A7W7ZCH5)
  GDP-beta-L-fucose + NADP(+) = GDP-4-dehydro-alpha-D-rhamnose + NADPH + H(+) [RHEA:18885]
